Carbohydrate-active enzymes of one genome, by CAZy family (locus or protein name [GenBank protein]).
Glycoside Hydrolases (GH) in 6 proteins; GlycosylTransferases (GT) in 24 proteins; Carbohydrate Esterases (CE) in 3 proteins; Carbohydrate-Binding Modules (CBM) in 3 proteins

GH73
  JY399_02775 [QYR57535.1]
GH77
  JY399_09355 (MalQ) [QYR56946.1]
GH191
  JY399_00975 [QYR57917.1]
  JY399_07085 [QYR56502.1]
GT2
  JY399_02570 [QYR57494.1]
  JY399_08315 [QYR56742.1]
  JY399_00795 [QYR57171.1]
GT4
  JY399_07605 [QYR56602.1]
  JY399_07070 (PelF) [QYR56499.1]
  JY399_05560 [QYR56214.1]
  JY399_05550 [QYR56212.1]
GT4+CE4
  JY399_07120 [QYR56509.1]
GT5
  JY399_09380 [QYR56950.1]
GT9
  JY399_08785 [QYR56835.1]
  JY399_00790 [QYR57170.1]
  JY399_00785 [QYR57169.1]
  JY399_00775 [QYR57167.1]
  JY399_07600 [QYR56601.1]
GT19
  JY399_00615 (LpxB) [QYR57136.1]
GT28
  JY399_06330 (MurG) [QYR56362.1]
GT30
  JY399_02860 (TrmB) [QYR57552.1]
GT35
  JY399_09360 [QYR57944.1]
GT51
  JY399_00680 (PbpC) [QYR57149.1]
  JY399_00865 [QYR57185.1]
GT104
  JY399_00270 (EarP) [QYR57068.1]
GT119
  JY399_08630 (RodA) [QYR56805.1]
  JY399_04635 [QYR57858.1]
GT121
  JY399_07620 [QYR56605.1]
CE9
  JY399_08185 (NagA) [QYR56716.1]
CE11
  JY399_00635 (LpxC) [QYR57140.1]
CBM48+GH13
  JY399_09615 [QYR56996.1]
  JY399_09365 (GlgB) [QYR56947.1]
CBM50+CBM50
  JY399_01065 [QYR57222.1]

Together, these records describe Fusobacterium vincentii THCT14A3.